MapMan bin: Chromatin organisation > nucleosome remodeling > ISWI chromatin remodeling complexes > ISWI-CRA complex > component FHA
Species: Helianthus annuus
Database: MapMan bin assignment (PLAZA 5.0)
Identifier: 12.4.2.3.3
Parent bin: Chromatin organisation > nucleosome remodeling > ISWI chromatin remodeling complexes > ISWI-CRA complex

Genes assigned to this bin (2):
- HanXRQChr01g0015291
- HanXRQChr04g0108021
